D-gluconate degradation in Grosmannia clavigera kw1407

Class: Carbohydrate acid metabolism. Proteins placed by automatic annotation (unreviewed entries).

Member: gluconokinase (EC 2.7.1.12). Genes: CMQ_5849 (F0XIF7)
  D-gluconate + ATP = 6-phospho-D-gluconate + ADP + H(+) [RHEA:19433]
